Organism: Proteiniphilum saccharofermentans. Proteins placed by automatic annotation (unreviewed entries).

Member: glucose-6-phosphate isomerase (EC 5.3.1.9). Genes: pgi (PSM36_3034, A0A1R3T081)
  alpha-D-glucose 6-phosphate = beta-D-fructose 6-phosphate [RHEA:11816]
Member: triose-phosphate isomerase (EC 5.3.1.1). Genes: tpiA (PSM36_2406, A0A1R3T278)
  D-glyceraldehyde 3-phosphate = dihydroxyacetone phosphate [RHEA:18585]
Member: phosphoenolpyruvate carboxykinase (ATP) (EC 4.1.1.49). Genes: pckA (PSM36_3393, A0A1R3TA54)
  oxaloacetate + ATP = phosphoenolpyruvate + ADP + CO2 [RHEA:18617]

Pathway: gluconeogenesis (carbohydrate biosynthesis) in Proteiniphilum saccharofermentans.
